Organism: Neurospora tetrasperma FGSC 2508. Proteins placed by automatic annotation (unreviewed entries).

Sub-pathway: AMP from adenine
Step 1 of 1: adenine phosphoribosyltransferase (EC 2.4.2.7). Genes: NEUTE1DRAFT_55736 (F8N2I3)
  AMP + diphosphate = 5-phospho-alpha-D-ribose 1-diphosphate + adenine [RHEA:16609]

Not placed at a step:
Other members. Genes: NEUTE1DRAFT_63665 (F8MJT7)

Pathway: AMP biosynthesis via salvage pathway (purine metabolism) in Neurospora tetrasperma FGSC 2508.
